Organism: Sorghum bicolor
Source: MapMan bin assignment (PLAZA 5.0)

Genes assigned to this bin (34):
- LOC110436806 (uncharacterized LOC110436806)
- LOC8055443 (protein MARD1)
- LOC8056172 (uncharacterized LOC8056172)
- LOC8057188 (protein MARD1)
- LOC8057668 (uncharacterized LOC8057668)
- LOC8057708 (rRNA 2'-O-methyltransferase fibrillarin)
- LOC8057710 (uncharacterized LOC8057710)
- LOC8059457 (protein MARD1)
- LOC8060298 (uncharacterized LOC8060298)
- LOC8060447 (transcription factor MafB)
- LOC8065504 (proline-rich receptor-like protein kinase PERK13)
- LOC8066415 (uncharacterized LOC8066415)
- LOC8069030 (uncharacterized LOC8069030)
- LOC8069190 (uncharacterized LOC8069190)
- LOC8069803 (uncharacterized LOC8069803)
- LOC8070067 (uncharacterized LOC8070067)
- LOC8071066 (uncharacterized LOC8071066)
- LOC8071067 (uncharacterized LOC8071067)
- LOC8071071 (uncharacterized LOC8071071)
- LOC8071072 (uncharacterized LOC8071072)
- LOC8071586 (uncharacterized LOC8071586)
- LOC8071587 (uncharacterized LOC8071587)
- LOC8072730 (uncharacterized LOC8072730)
- LOC8076128 (uncharacterized LOC8076128)
- LOC8077879 (uncharacterized LOC8077879)
- LOC8078388 (uncharacterized LOC8078388)
- LOC8078389 (uncharacterized LOC8078389)
- LOC8078390 (uncharacterized LOC8078390)
- LOC8078391 (uncharacterized LOC8078391)
- LOC8078768 (uncharacterized LOC8078768)
- LOC8080433 (uncharacterized LOC8080433)
- LOC8082180 (protein MARD1)
- Sobic.005G020501
- Sobic.005G094400

MapMan bin: Multi-process regulation > SnRK1-kinase regulatory system > SnRK1-interacting factor (FLZ)
Identifier: 27.3.3
Parent bin: Multi-process regulation > SnRK1-kinase regulatory system
